MapMan bin: Protein homeostasis > protein quality control > ER Quality Control (ERQC) machinery > calnexin/calreticulin chaperone system > alpha-1,2 mannosidase (MNS)
Species: Cardamine hirsuta
Database: MapMan bin assignment (PLAZA 5.0)
Identifier: 19.1.1.1.3
Parent bin: Protein homeostasis > protein quality control > ER Quality Control (ERQC) machinery > calnexin/calreticulin chaperone system

Genes assigned to this bin (1):
- CARHR029390
